Pathway: Arginine biosynthesis - Enterococcus innesii
KEGG pathway eie00220
Organism: Enterococcus innesii (Prokaryotes > Bacteria > Bacilli > Enterococcus)
Derived from the reference map by orthology, which does not show that the pathway is active here.
Class: Metabolism > Amino acid metabolism

## Ornithine biosynthesis, glutamate => ornithine (module M00028, complete in this genome)
1. L-Glutamate => N-Acetyl-L-glutamate. Acetyl-CoA + L-Glutamate <=> CoA + N-Acetyl-L-glutamate (R00259, EC 2.3.1.1). Catalysed by glutamate N-acetyltransferase / amino-acid N-acetyltransferase: argJ (ENLAB_22310).
2. N-Acetyl-L-glutamate => N-Acetyl-L-glutamate 5-phosphate. ATP + N-Acetyl-L-glutamate <=> ADP + N-Acetyl-L-glutamate 5-phosphate (R02649, EC 2.7.2.8). Catalysed by acetylglutamate kinase: argB (ENLAB_22320).
3. N-Acetyl-L-glutamate 5-phosphate => N-Acetyl-L-glutamate 5-semialdehyde. N-Acetyl-L-glutamate 5-semialdehyde + Orthophosphate + NADP+ <=> N-Acetyl-L-glutamate 5-phosphate + NADPH + H+ (R03443, EC 1.2.1.38). Catalysed by N-acetyl-gamma-glutamyl-phosphate reductase: argC (ENLAB_22300).
4. N-Acetyl-L-glutamate 5-semialdehyde => N-Acetylornithine. N-Acetylornithine + 2-Oxoglutarate <=> N-Acetyl-L-glutamate 5-semialdehyde + L-Glutamate (R02283, EC 2.6.1.11). Catalysed by acetylornithine/N-succinyldiaminopimelate aminotransferase: argD (ENLAB_22290).
5. N-Acetylornithine <=> L-Ornithine. N-Acetylornithine + L-Glutamate <=> L-Ornithine + N-Acetyl-L-glutamate (R02282, EC 2.3.1.35). Catalysed by glutamate N-acetyltransferase / amino-acid N-acetyltransferase: argJ.

## Arginine biosynthesis, ornithine => arginine (module M00844, complete in this genome)
1. Carbamoyl phosphate + L-Ornithine => L-Citrulline. Carbamoyl phosphate + L-Ornithine <=> Orthophosphate + L-Citrulline (R01398, EC 2.1.3.3). Catalysed by ornithine carbamoyltransferase: argF_1 (ENLAB_15350), argF_2 (ENLAB_28520).
2. L-Citrulline + L-Aspartate => N-(L-Arginino)succinate. ATP + L-Citrulline + L-Aspartate <=> AMP + Diphosphate + N-(L-Arginino)succinate (R01954, EC 6.3.4.5). Catalysed by argininosuccinate synthase: argG (ENLAB_17340).
3. N-(L-Arginino)succinate => L-Arginine + Fumarate. N-(L-Arginino)succinate <=> Fumarate + L-Arginine (R01086, EC 4.3.2.1). Catalysed by argininosuccinate lyase: argH (ENLAB_17350).

## Ornithine-ammonia cycle (module M00978, partly present)
1. Ammonia => L-Glutamine. ATP + L-Glutamate + Ammonia <=> ADP + Orthophosphate + L-Glutamine (R00253, EC 6.3.1.2). Catalysed by glutamine synthetase: glnA (ENLAB_24940).
2. L-Glutamine => Carbamoyl phosphate. 2 ATP + L-Glutamine + HCO3- + H2O <=> 2 ADP + Orthophosphate + L-Glutamate + Carbamoyl phosphate (R00575, EC 6.3.5.5). Catalysed by carbamoyl-phosphate synthase large subunit: carB (ENLAB_01140); carbamoyl-phosphate synthase small subunit: carA (ENLAB_01130).
3. Carbamoyl phosphate => L-Citrulline. Reaction R01398 (argF_1, argF_2), as in step 1 of module M00844.
4. L-Citrulline => N-(L-Arginino)succinate. Reaction R01954 (argG), as in step 2 of module M00844.
5. N-(L-Arginino)succinate => L-Arginine. Reaction R01086 (argH), as in step 3 of module M00844.
6. L-Arginine => CO2 + Ammonia. Reaction R13308. No gene is listed for this step.

## Further reactions
* Ammonia <=> Carbamoyl phosphate. ATP + Ammonia + HCO3- <=> ADP + Carbamoyl phosphate + H2O (R00150, EC 2.7.2.2). Catalysed by carbamate kinase: arcC_1 (ENLAB_08170), arcC_2 (ENLAB_08290), arcC_3 (ENLAB_15340).
* L-Glutamate <=> Ammonia. L-Glutamate + NADP+ + H2O <=> 2-Oxoglutarate + Ammonia + NADPH + H+ (R00248, EC 1.4.1.4). Catalysed by glutamate dehydrogenase (NADP+): gdhA (ENLAB_27470).
* L-Arginine <=> L-Citrulline. L-Arginine + H2O <=> L-Citrulline + Ammonia (R00552, EC 3.5.3.6). Catalysed by arginine deiminase: arcA_1 (ENLAB_15360), arcA_2 (ENLAB_27730).
* L-Glutamine => Ammonia. L-Glutamine + H2O <=> L-Glutamate + Ammonia (R00256, EC 3.5.1.2, 6.3.5.5). Catalysed by carbamoyl-phosphate synthase large subunit: carB; carbamoyl-phosphate synthase small subunit: carA; phosphoribosylformylglycinamidine synthase subunit PurQ / glutaminase: purL1 (ENLAB_31280).
* 2-Oxoglutarate => L-Glutamate. L-Alanine + 2-Oxoglutarate <=> Pyruvate + L-Glutamate (R00258, EC 2.6.1.2). Catalysed by alanine-synthesizing transaminase: aspC_3 (ENLAB_31030).

## Compounds on the reference map, across all species
CO2; Ammonia; L-Glutamate; 2-Oxoglutarate; L-Aspartate; L-Arginine; L-Glutamine; L-Ornithine; Urea; Fumarate; Carbamoyl phosphate; L-Citrulline; N-Acetylornithine; N-Acetyl-L-glutamate; Urea-1-carboxylate; N-Acetyl-L-glutamate 5-semialdehyde; N-(L-Arginino)succinate; N-Acetyl-L-glutamate 5-phosphate; N-Acetyl-L-citrulline; LysW-L-glutamate; LysW-L-glutamyl 5-phosphate; LysW-L-glutamate 5-semialdehyde; LysW-L-ornithine

## Modules complete in this genome
* Ornithine biosynthesis, glutamate => ornithine (M00028)
* Arginine biosynthesis, ornithine => arginine (M00844)

## Related pathways
* Citrate cycle (TCA cycle); Pyrimidine metabolism; Alanine, aspartate and glutamate metabolism; Arginine and proline metabolism; D-Amino acid metabolism; Nitrogen metabolism
